GDP-alpha-D-mannose biosynthesis in Micrurus fulvius

Class: Nucleotide-sugar biosynthesis. Proteins placed by automatic annotation (unreviewed entries).

Sub-pathway: alpha-D-mannose 1-phosphate from D-fructose 6-phosphate
Step 2 of 2: phosphomannomutase (EC 5.4.2.8). Genes: U3FWE0
  alpha-D-mannose 1-phosphate = D-mannose 6-phosphate [RHEA:11140]

Not placed at a step:
Other members. Genes: U3F7Q0
